Nucleotide metabolism > purines > catabolism > allantoate amidohydrolase (AAH)
Zea mays, MapMan bin assignment (MapMan store resource 537)

Identifier: 6.1.5.8
Parent bin: Nucleotide metabolism > purines > catabolism

Genes assigned to this bin (1):
- LOC100284878 (metallopeptidase)
